Cornified envelope formation - Panthera uncia (snow leopard)
KEGG pathway puc04382
Organism: Panthera uncia (snow leopard) (Eukaryotes > Animals > Mammals > Carnivora)
Projected from a reference pathway through KEGG orthologs, so not all of it need apply to this organism.
Class: Organismal Systems > Development and regeneration

Interactions and regulation (reference wiring, genes placed by orthology)
* Ultra-long-chain omega-hydroxy fatty acid binds the complex of KRT84 group (KRT84, KRT7, KRT82, KRT83, KRT5, KRT71, KRT74, KRT72, KRT1, KRT2, KRT77, KRT3, KRT4, KRT79, KRT78, KRT8, 125913381 [KRT2], 125917997 [KRT2], 125918230 [KRT2], 125919073 [KRT2], 125919074 [KRT2], 125919075 [KRT2], 125919077 [KRT2], 125919079 [KRT2], 125919082 [KRT2], 125919089 [KRT2], 125919095 [KRT2], 125938101 [KRT2]) + DSG1 group (DSG1, DSG2, DSG3, DSG4).

Genes
* SPTLC2 (125909303): serine palmitoyltransferase 2 [K00654; EC 2.3.1.50]
* SPTLC1 (125929894): serine palmitoyltransferase 1 isoform X1 [K00654; EC 2.3.1.50]
* SPTLC3 (125936824): serine palmitoyltransferase 3 [K00654; EC 2.3.1.50]
* UGCG (125926721): ceramide glucosyltransferase [K00720; EC 2.4.1.80]
* GBA1 (125925702): lysosomal acid glucosylceramidase isoform X1 [K01201; EC 3.2.1.45]
* FURIN (125910738): furin [K01349; EC 3.4.21.75]
* CAPN1 (125930886): calpain-1 catalytic subunit [K01367; EC 3.4.22.52]
* BLMH (125927529): bleomycin hydrolase isoform X1 [K01372; EC 3.4.22.40]
* PADI2 (125913050): protein-arginine deiminase type-2 isoform X1 [K01481; EC 3.5.3.15]
* PADI6 (125913052): protein-arginine deiminase type-6 [K01481; EC 3.5.3.15]
* PADI3 (125913053): protein-arginine deiminase type-3 [K01481; EC 3.5.3.15]
* PADI1 (125913054): protein-arginine deiminase type-1 [K01481; EC 3.5.3.15]
* HAL (125919434): histidine ammonia-lyase isoform X1 [K01745; EC 4.3.1.3]
* PPP2R1B (125909965): serine/threonine-protein phosphatase 2A 65 kDa regulatory subunit A beta isoform isoform X1 [K03456]
* PPP2R1A (125915504): serine/threonine-protein phosphatase 2A 65 kDa regulatory subunit A alpha isoform [K03456]
* PPP2R2A (125923363): serine/threonine-protein phosphatase 2A 55 kDa regulatory subunit B alpha isoform isoform X1 [K04354]
* PPP2R2C (125923928): protein phosphatase 2, regulatory subunit B, gamma [K04354]
* PPP2R2D (125933053): serine/threonine-protein phosphatase 2A 55 kDa regulatory subunit B delta isoform [K04354]
* PPP2R2B (125935610): serine/threonine-protein phosphatase 2A 55 kDa regulatory subunit B beta isoform isoform X1 [K04354]
* PPP2CB (125923391): serine/threonine-protein phosphatase 2A catalytic subunit beta isoform [K04382; EC 3.1.3.16]
* PPP2CA (125935491): serine/threonine-protein phosphatase 2A catalytic subunit alpha isoform isoform X1 [K04382; EC 3.1.3.16]
* CASP14 (125930969): caspase 14 [K04401; EC 3.4.22.-]
* KDSR (125914479): 3-ketodihydrosphingosine reductase [K04708; EC 1.1.1.102]
* TGM1 (125909642): protein-glutamine gamma-glutamyltransferase K [K05619; EC 2.3.2.13]
* TGM3 (125935978): protein-glutamine gamma-glutamyltransferase E [K05620; EC 2.3.2.13]
* TGM5 (125910373): protein-glutamine gamma-glutamyltransferase 5 [K05622; EC 2.3.2.13]
* ABCA12 (125911225): ATP-binding cassette, subfamily A (ABC1), member 12 [K05646]
* TJP1 (125910229): tight junction protein ZO-1 isoform X1 [K05701]
* CLDN25 (125909689): putative claudin-25 [K06087]
* CLDN19 (125912705): claudin-19 [K06087]
* CLDN5 (125914904): claudin-5 [K06087]
* 125916736: claudin-7 [K06087]
* 125916738: claudin-7 [K06087]
* CLDN16 (125921085): LOW QUALITY PROTEIN: claudin-16 [K06087]
* CLDN1 (125921086): claudin-1 [K06087]
* CLDN18 (125921302): claudin-18 [K06087]
* CLDN11 (125921897): claudin-11 [K06087]
* CLDN14 (125922059): claudin-14 [K06087]
* CLDN8 (125922085): claudin-8 [K06087]
* CLDN17 (125922087): claudin-17 [K06087]
* CLDN23 (125923403): claudin-23 [K06087]
* 125924343: claudin-7-like [K06087]
* CLDN9 (125927213): claudin-9 [K06087]
* CLDN6 (125927216): LOW QUALITY PROTEIN: claudin-6 [K06087]
* CLDN4 (125928181): claudin-4 [K06087]
* CLDN3 (125928182): claudin-3 [K06087]
* CLDN15 (125928209): claudin-15 [K06087]
* CLDN12 (125929895): claudin-12 [K06087]
* CLDN34 (125932128): claudin-34 isoform X1 [K06087]
* CLDN2 (125932234): claudin-2 [K06087]
* 125932333: putative claudin-24 [K06087]
* CLDN10 (125933914): claudin-10 isoform X1 [K06087]
* CLDN20 (125938071): claudin-20 [K06087]
* OCLN (125935714): occludin [K06088]
* COL4A4 (125911119): collagen alpha-4(IV) chain [K06237]
* COL4A3 (125911120): collagen alpha-3(IV) chain [K06237]
* COL4A6 (125931891): collagen alpha-6(IV) chain [K06237]
* COL4A5 (125931892): collagen alpha-5(IV) chain [K06237]
* COL4A2 (125933953): collagen alpha-2(IV) chain [K06237]
* COL4A1 (125934049): collagen alpha-1(IV) chain [K06237]
* LAMA3 (125914386): laminin, alpha 3/5 [K06240]
* LAMA5 (125936426): laminin, alpha 3/5 [K06240]
* LAMB3 (125925325): laminin, beta 3 [K06244]
* LAMC2 (125925243): laminin, gamma 2 [K06246]
* ITGA6 (125911548): integrin alpha-6 isoform X1 [K06485]
* ITGB4 (125926357): integrin beta-4 isoform X1 [K06525]
* DSG1 (125914323): desmoglein 1 [K07596]
* DSG2 (125914685): desmoglein 2 [K07597]
* DSG3 (125914322): desmoglein 3 [K07598]
* DSG4 (125914686): desmoglein 4 [K07599]
* DSC1 (125914688): desmocollin 1 [K07600]
* COL17A1 (125932944): collagen type XVII alpha [K07603]
* KRT18 (125919106): keratin, type I cytoskeletal 18 [K07604]
* KRT24 (125926510): keratin, type I cytoskeletal 24 [K07604]
* KRT28 (125926512): keratin, type I cytoskeletal 28 [K07604]
* 125926513: keratin, type I cytoskeletal 27 [K07604]
* KRT25 (125926514): keratin, type I cytoskeletal 25 [K07604]
* KRT26 (125926515): keratin, type I cytoskeletal 26 [K07604]
* KRT23 (125926516): keratin, type I cytoskeletal 23 [K07604]
* KRT10 (125926517): keratin, type I cytoskeletal 10 [K07604]
* KRT12 (125926518): keratin, type I cytoskeletal 12 [K07604]
* KRT39 (125926519): keratin, type I cytoskeletal 39 [K07604]
* KRT40 (125926520): keratin, type I cytoskeletal 40 [K07604]
* KRT20 (125926521): keratin, type I cytoskeletal 20 [K07604]
* 125926529: keratin, type I cuticular Ha3-I [K07604]
* 125926530: keratin, type I cuticular Ha8-like [K07604]
* 125926531: keratin, type I cuticular Ha1 [K07604]
* 125926532: keratin, type I cuticular Ha8-like [K07604]
* 125926533: keratin, type I cuticular Ha8-like [K07604]
* KRT32 (125926534): keratin, type I cuticular Ha2 [K07604]
* KRT36 (125926535): keratin, type I cuticular Ha6 [K07604]
* KRT35 (125926536): keratin, type I cuticular Ha5 [K07604]
* KRT15 (125926537): keratin, type I cytoskeletal 15 [K07604]
* 125926538: keratin, type I cytoskeletal 13 [K07604]
* 125926553: keratin, type I cytoskeletal 17 isoform X1 [K07604]
* 125926555: keratin, type I cytoskeletal 19 [K07604]
* KRT9 (125926563): LOW QUALITY PROTEIN: keratin, type I cytoskeletal 9 [K07604]
* KRT16 (125926564): keratin, type I cytoskeletal 16 [K07604]
* 125926566: keratin, type I cytoskeletal 42 [K07604]
* 125913381: LOW QUALITY PROTEIN: keratin, type II cytoskeletal 8-like [K07605]
* 125917997: keratin, type II cytoskeletal 80 isoform X1 [K07605]
* 125918230: keratin, type II cytoskeletal 80 isoform X1 [K07605]
* KRT84 (125919072): keratin, type II cuticular Hb4 isoform X1 [K07605]
* 125919073: keratin, type II cytoskeletal 75 [K07605]
* 125919074: keratin, type II cuticular Hb1 isoform X1 [K07605]
* 125919075: keratin, type II cytoskeletal 5-like [K07605]
* KRT7 (125919076): keratin, type II cytoskeletal 7 [K07605]
* 125919077: keratin, type II cuticular Hb5 isoform X1 [K07605]
* KRT82 (125919078): keratin, type II cuticular Hb2 [K07605]
* 125919079: keratin, type II cuticular Hb5-like [K07605]
* KRT83 (125919081): keratin, type II cuticular Hb3 [K07605]
* 125919082: keratin, type II cuticular Hb6 [K07605]
* KRT5 (125919084): keratin, type II cytoskeletal 5 isoform X1 [K07605]
* KRT71 (125919085): keratin, type II cytoskeletal 71 [K07605]
* KRT74 (125919087): keratin, type II cytoskeletal 74 isoform X1 [K07605]
* KRT72 (125919088): keratin, type II cytoskeletal 72 [K07605]
* 125919089: keratin, type II cytoskeletal 73 [K07605]
* KRT1 (125919090): keratin, type II cytoskeletal 1 [K07605]
* KRT2 (125919092): keratin, type II cytoskeletal 2 epidermal [K07605]
* KRT77 (125919093): keratin, type II cytoskeletal 1b [K07605]
* 125919095: keratin, type II cytoskeletal 2 oral-like [K07605]
* KRT3 (125919097): keratin, type II cytoskeletal 3 [K07605]
* KRT4 (125919098): keratin, type II cytoskeletal 4 [K07605]
* KRT79 (125919100): keratin, type II cytoskeletal 79 [K07605]
* KRT78 (125919101): keratin, type II cytoskeletal 78 [K07605]
* KRT8 (125919102): keratin, type II cytoskeletal 8 [K07605]
* 125938101: LOW QUALITY PROTEIN: keratin, type II cytoskeletal 8-like [K07605]
* PRSS8 (125928116): prostasin [K08664; EC 3.4.21.-]
* ST14 (125938894): suppressor of tumorigenicity 14 protein [K08670; EC 3.4.21.109]
* PCSK6 (125910414): proprotein convertase subtilisin/kexin type 6 [K08672; EC 3.4.21.-]
* EPHX2 (125923805): bifunctional epoxide hydrolase 2 isoform X1 [K08726; EC 3.3.2.10, 3.1.3.76]
* SLC27A4 (125921896): solute carrier family 27 (fatty acid transporter), member 1/4 [K08745; EC 6.2.1.-]
* SLC27A1 (125929216): solute carrier family 27 (fatty acid transporter), member 1/4 [K08745; EC 6.2.1.-]
* JUP (125926543): junction plakoglobin [K10056]
* ELOVL1 (125912681): elongation of very long chain fatty acids protein 1 isoform X1 [K10247; EC 2.3.1.199]
* ELOVL4 (125938654): elongation of very long chain fatty acids protein 4 [K10249; EC 2.3.1.199]
* DSP (125939433): desmoplakin isoform X1 [K10381]
* DST (125937908): dystonin isoform X1 [K10382]
* EVPL (125927645): LOW QUALITY PROTEIN: envoplakin [K10383]
* 125913328: filaggrin-2-like [K10384]
* LORICRIN (125910954): loricrin [K10385]
* PPL (125927272): periplakin [K10386]
* PKP1 (125925384): plakophilin-1 [K10387]
* PLEC (125924323): plectin isoform X1 [K10388]
* PPP2R3C (125909573): serine/threonine-protein phosphatase 2A regulatory subunit B'' subunit gamma isoform X1 [K11583]
* PPP2R3A (125921315): serine/threonine-protein phosphatase 2A regulatory subunit B'' subunit alpha isoform X1 [K11583]
* PPP2R3B (125931441): serine/threonine-protein phosphatase 2A regulatory subunit B'' subunit beta isoform X1 [K11583]
* PPP2R5C (125909154): serine/threonine-protein phosphatase 2A 56 kDa regulatory subunit gamma isoform isoform X1 [K11584]
* PPP2R5E (125910302): serine/threonine-protein phosphatase 2A 56 kDa regulatory subunit epsilon isoform [K11584]
* 125917447: serine/threonine-protein phosphatase 2A 56 kDa regulatory subunit delta isoform [K11584]
* 125918432: serine/threonine-protein phosphatase 2A 56 kDa regulatory subunit delta isoform [K11584]
* PPP2R5A (125925295): serine/threonine-protein phosphatase 2A 56 kDa regulatory subunit alpha isoform [K11584]
* PPP2R5B (125931158): serine/threonine-protein phosphatase 2A 56 kDa regulatory subunit beta isoform isoform X1 [K11584]
* PKP2 (125918945): plakophilin 2 [K12642]
* ABHD5 (125921476): 1-acylglycerol-3-phosphate O-acyltransferase ABHD5 isoform X1 [K13699; EC 2.3.1.51]
* COL7A1 (125929309): collagen type VII alpha [K16628]
* PNPLA1 (125938316): omega-hydroxyceramide transacylase [K16813; EC 2.3.1.296]
* GBA2 (125919409): non-lysosomal glucosylceramidase isoform X1 [K17108; EC 3.2.1.45]
* S100A10 (125912078): protein S100-A10 [K17274]
* 125929160: ultra-long-chain fatty acid omega-hydroxylase isoform X1 [K17731; EC 1.14.14.177]
* 125917697: hydroperoxide isomerase ALOXE3-like [K18684; EC 4.2.1.152, 5.4.4.7]
* 125917698: hydroperoxide isomerase ALOXE3-like [K18684; EC 4.2.1.152, 5.4.4.7]
* S100A9 (125925777): protein S100-A9 [K21128]
* EPHX3 (125929153): epoxide hydrolase 3 [K22368; EC 3.3.2.10]
* CDSN (125938477): corneodesmosin [K23457]
* 125913329: hornerin [K23757]
* S100A1 (125925775): protein S100-A1 [K23758]
* S100A2 (125925774): protein S100-A2 [K23759]
* S100A3 (125925767): protein S100-A3 [K23760]
* S100A4 (125925772): protein S100-A4 [K23761]
* S100A5 (125925776): protein S100-A5 [K23762]
* 125925778: protein S100-A12 [K23766]
* S100A16 (125925770): protein S100-A16 [K23768]
* TCHHL1 (125912074): trichohyalin-like protein 1 [K23769]
* SDR9C7 (125919224): short-chain dehydrogenase/reductase family 9C member 7 [K24425; EC 1.1.1.-]
* ASPRV1 (125937071): retroviral-like aspartic protease 1 [K24552; EC 3.4.23.-]
* CERS3 (125910240): ceramide synthase 3 [K24622; EC 2.3.1.297, 2.3.1.298]
* IVL (125910958): involucrin [K28330]
* 125911454: late cornified envelope protein 1F-like [K28332]
* 125911455: late cornified envelope protein 1F-like [K28332]
* 125913085: kazrin [K28344]
* PKP3 (125937751): plakophilin 3 [K28841]
